# Mismatch repair - Pseudoalteromonas tetraodonis
KEGG pathway ptd03430
Organism: Pseudoalteromonas tetraodonis (Prokaryotes > Bacteria > other Gammaproteobacteria > Pseudoalteromonas)
The steps and any description are KEGG's general ones. This genome's genes are matched to them by orthology.
Class: Genetic Information Processing > Replication and repair

Genes
- sbcB (PTET_a2021): exodeoxyribonuclease I [K01141; EC 3.1.11.1]
- ligA (PTET_a2226): DNA ligase (NAD+) [K01972; EC 6.5.1.2]
- dnaE (PTET_a2354): DNA polymerase III subunit alpha [K02337; EC 2.7.7.7]
- dnaN (PTET_a0002): DNA polymerase III subunit beta [K02338; EC 2.7.7.7]
- holC (PTET_a0702): DNA polymerase III subunit chi [K02339; EC 2.7.7.7]
- holA (PTET_a2278): DNA polymerase III subunit delta [K02340; EC 2.7.7.7]
- holB (PTET_a1451): DNA polymerase III subunit delta' [K02341; EC 2.7.7.7]
- dnaQ (PTET_a1240): DNA polymerase III subunit epsilon [K02342; EC 2.7.7.7]
- dnaQ (PTET_a1717): DNA polymerase III subunit epsilon [K02342; EC 2.7.7.7]
- dnaQ (PTET_a2339): DNA polymerase III subunit epsilon [K02342; EC 2.7.7.7]
- dnaQ (PTET_a2814): DNA polymerase III subunit epsilon [K02342; EC 2.7.7.7]
- dnaX (PTET_a2089): DNA polymerase III subunit gamma/tau [K02343; EC 2.7.7.7]
- ssb (PTET_a0341): single-strand DNA-binding protein [K03111]
- mutS (PTET_a2677): DNA mismatch repair protein MutS [K03555]
- mutL (PTET_a3235): DNA mismatch repair protein MutL [K03572]
- mutH (PTET_a2628): DNA mismatch repair protein MutH [K03573]
- xseA (PTET_a2730): exodeoxyribonuclease VII large subunit [K03601; EC 3.1.11.6]
- xseB (PTET_a0770): exodeoxyribonuclease VII small subunit [K03602; EC 3.1.11.6]
- uvrD (PTET_a0137): DNA helicase II / ATP-dependent DNA helicase PcrA [K03657; EC 5.6.2.4]
- dam (PTET_a0327): DNA adenine methylase [K06223; EC 2.1.1.72]
- recJ (PTET_a2890): single-stranded-DNA-specific exonuclease [K07462; EC 3.1.-.-]
